Methylglyoxal Metabolism in Marininema halotolerans DSM 45789
Subsystem of EMBL GEMs Marininema halotolerans DSM 45789, a genome-scale metabolic model of Marininema halotolerans DSM 45789. It holds 3 reactions and 5 genes.
The model file names no subsystems; reactions are grouped by the subsystem or pathway that their identifiers have in BiGG, VMH, KEGG or MetaCyc, so a group may be only a fragment of its pathway.

- H2O + (R)-S-Lactoylglutathione → Reduced glutathione + H+ + D-Lactate in the cytosol. Hydroxyacylglutathione hydrolase (EC 3.1.2.6), encoded by WP_091833694.1 or WP_091834524.1.
- Dihydroxyacetone phosphate → Methylglyoxal + Phosphate in the cytosol. Methylglyoxal synthase (EC 4.2.3.3), encoded by WP_091832102.1 or WP_091838697.1 (can also be spontaneous).
- H+ + Methylglyoxal + NADPH → Acetol + NADP+ in the cytosol. Aldose reductase (methylglyoxal) (EC 1.1.1.-), encoded by WP_091838952.1.